Carbohydrate-active enzymes of one genome, by CAZy family (locus or protein name [GenBank protein]).
Glycoside Hydrolases (GH) in 54 proteins; GlycosylTransferases (GT) in 31 proteins; Carbohydrate Esterases (CE) in 3 proteins; Carbohydrate-Binding Modules (CBM) in 29 proteins

GH1 (4): ACH9UM_13475 [XJY76356.1]; ACH9UM_11930 [XJY77795.1]; ACH9UM_09925 [XJY75704.1]; ACH9UM_08015 [XJY75374.1]
GH2 (1): ACH9UM_11750 [XJY76046.1]
GH2+CBM32 (1): ACH9UM_01260 (fragment) [XJY76645.1]
GH4 (2): ACH9UM_00490 (MelA) [XJY76503.1]; ACH9UM_11730 [XJY76042.1]
GH13 (3): ACH9UM_05660 [XJY77461.1]; ACH9UM_12380 (TreC) [XJY76166.1]; ACH9UM_09110 [XJY75569.1]
GH18 (1): ACH9UM_13240 [XJY76316.1]
GH23 (4): ACH9UM_01025 [XJY76603.1]; ACH9UM_01845 [XJY76745.1]; ACH9UM_07600 [XJY75306.1]; ACH9UM_13640 [XJY76387.1]
GH25 (1): ACH9UM_10565 [XJY75821.1]
GH25+CBM50+CBM50 (1): ACH9UM_12710 [XJY76229.1]
GH29+CBM32 (2): ACH9UM_12080 [XJY76111.1]; ACH9UM_12035 [XJY76102.1]
GH31+CBM32 (1): ACH9UM_12105 [XJY76115.1]
GH33 (2): ACH9UM_12065 [XJY76108.1]; ACH9UM_11195 [XJY75946.1]
GH42 (1): ACH9UM_01695 (fragment) [XJY76722.1]
GH51 (1): ACH9UM_11115 [XJY75930.1]
GH65 (1): ACH9UM_12055 (PgmB) [XJY76106.1]
GH73 (2): ACH9UM_05985 [XJY77522.1]; ACH9UM_03480 [XJY77050.1]
GH77 (1): ACH9UM_11075 (MalQ) [XJY75922.1]
GH84+CBM32+CBM32 (1): ACH9UM_04100 [XJY77165.1]
GH84+CBM32+CBMnc+CBM32+CBM32 (1): ACH9UM_10495 [XJY75809.1]
GH84+CBMnc+CBMnc (1): ACH9UM_00230 [XJY76457.1]
GH95 (2): ACH9UM_11615 [XJY76027.1]; ACH9UM_12730 [XJY76233.1]
GH101 (1): ACH9UM_13325 [XJY76331.1]
GH101+CBM32 (1): ACH9UM_06615 [XJY77642.1]
GH112 (1): ACH9UM_00615 (GnpA) [XJY76527.1]
GH123 (2): ACH9UM_08785 [XJY75517.1]; ACH9UM_11290 [XJY75965.1]
GH136 (1): ACH9UM_07370 [XJY75268.1]
GHnc (1): ACH9UM_11200 [XJY75947.1]
GT2 (9): ACH9UM_07055 [XJY75209.1]; ACH9UM_10945 [XJY75896.1]; ACH9UM_02510 [XJY76869.1]; ACH9UM_10885 [XJY75884.1]; ACH9UM_10895 [XJY75886.1]; ACH9UM_03930 [XJY77132.1]; ACH9UM_13050 [XJY76292.1]; ACH9UM_11335 [XJY75974.1]; ACH9UM_02485 [XJY76864.1]
GT4 (6): ACH9UM_02530 [XJY76873.1]; ACH9UM_08160 [XJY75401.1]; ACH9UM_10960 [XJY75899.1]; ACH9UM_10910 (fragment) [XJY75889.1]; ACH9UM_10915 (fragment) [XJY75890.1]; ACH9UM_10970 [XJY75901.1]
GT5 (1): ACH9UM_04860 (GlgA) [XJY77312.1]
GT26 (1): ACH9UM_02525 [XJY76872.1]
GT28 (1): ACH9UM_00110 [XJY76435.1]
GT32 (1): ACH9UM_10925 [XJY75892.1]
GT35 (2): ACH9UM_13300 [XJY76327.1]; ACH9UM_11080 [XJY75923.1]
GT51 (2): ACH9UM_03035 [XJY76967.1]; ACH9UM_05170 [XJY77372.1]
GT119 (4): ACH9UM_04440 [XJY77229.1]; ACH9UM_04155 [XJY77176.1]; ACH9UM_02925 (fragment) [XJY77728.1]; ACH9UM_02875 [XJY77727.1]
GT122 (1): ACH9UM_10965 [XJY75900.1]
GTnc (3): ACH9UM_02535 [XJY76874.1]; ACH9UM_02490 [XJY76865.1]; ACH9UM_08235 [XJY75416.1]
CE4 (2): ACH9UM_05620 [XJY77746.1]; ACH9UM_10175 (PdaA) [XJY75750.1]
CE9 (1): ACH9UM_06440 (NagA) [XJY77608.1]
CBM13+CBM13+CBM13+CBM13+CBM13+CBM13+GHnc (1): ACH9UM_02465 [XJY76860.1]
CBM32+CBM32+GH20+CBM32 (3): ACH9UM_01640 [XJY76712.1]; ACH9UM_11510 [XJY76006.1]; ACH9UM_01630 [XJY76711.1]
CBM32+CBMnc+GH20+CBMnc (1): ACH9UM_00125 [XJY76438.1]
CBM32+GH36 (1): ACH9UM_00165 [XJY76446.1]
CBM32+GH36+CBM32 (1): ACH9UM_00215 [XJY76454.1]
CBM32+GH89+CBM32 (1): ACH9UM_03090 [XJY76978.1]
CBM34+GH13 (1): ACH9UM_00415 [XJY76488.1]
CBM40+GH33 (1): ACH9UM_07525 [XJY75295.1]
CBM48+GH13 (2): ACH9UM_00175 (GlgB) [XJY76448.1]; ACH9UM_03250 [XJY77008.1]
CBM50 (3): ACH9UM_04080 [XJY77161.1]; ACH9UM_01540 [XJY76694.1]; ACH9UM_12975 [XJY76277.1]
CBM50+GH18 (1): ACH9UM_07400 [XJY75273.1]
CBMnc+CBM51 (1): ACH9UM_01420 [XJY76671.1]

Name of this entry: [Ruminococcus] torques CIP112193.